Organism: Sagittula marina. Proteins placed by automatic annotation (unreviewed entries).

Sub-pathway: D-ribose 5-phosphate from D-ribulose 5-phosphate (non-oxidative stage)
Step 1 of 1: ribose-5-phosphate isomerase (EC 5.3.1.6). Genes: rpiA (GGQ68_000781, A0A7W6DPQ5)
  aldehydo-D-ribose 5-phosphate = D-ribulose 5-phosphate [RHEA:14657]

Sub-pathway: D-glyceraldehyde 3-phosphate and beta-D-fructose 6-phosphate from D-ribose 5-phosphate and D-xylulose 5-phosphate (non-oxidative stage)
Step 2 of 3: transaldolase (EC 2.2.1.2). Genes: tal (GGQ68_003698, A0A7W6DQI5)
  D-sedoheptulose 7-phosphate + D-glyceraldehyde 3-phosphate = D-erythrose 4-phosphate + beta-D-fructose 6-phosphate [RHEA:17053]

Sub-pathway: D-ribulose 5-phosphate from D-glucose 6-phosphate (oxidative stage)
Step 1 of 3: glucose-6-phosphate dehydrogenase (NADP(+)) (EC 1.1.1.49); glucose-6-phosphate dehydrogenase [NAD(P)(+)] (EC 1.1.1.363). Genes: zwf (GGQ68_003120, A0A7W6GTF9)
  D-glucose 6-phosphate + NADP(+) = 6-phospho-D-glucono-1,5-lactone + NADPH + H(+) [RHEA:15841]
Step 2 of 3: 6-phosphogluconolactonase (EC 3.1.1.31). Genes: pgl (GGQ68_003121, A0A7W6GTS1)
  6-phospho-D-glucono-1,5-lactone + H2O = 6-phospho-D-gluconate + H(+) [RHEA:12556]

Pathway: pentose phosphate pathway (carbohydrate degradation) in Sagittula marina.
